# multinodular goiter

Organism: Mus musculus
Source: Rat Genome Database disease ontology annotations
Evidence codes: ISO sequence orthology

A goiter characterized by a multinodular enlargement of the thyroid gland.

Genes annotated directly (1):
- Pten (phosphatase and tensin homolog): ISO from ClinVar PMID:14711368

Further genes annotated to more specific terms (2):
Dicer1 Tg

Identifier: DOID:0050489
Parent terms: is a nodular goiter
Child terms with annotated genes: Multinodular Goiter 1 (2)
